Glycine biosynthesis in Elstera cyanobacteriorum

Class: Amino-acid biosynthesis. Proteins placed by automatic annotation (unreviewed entries).

Sub-pathway: glycine from L-serine
Step 1 of 1: glycine hydroxymethyltransferase (EC 2.1.2.1). Genes: glyA (CHR90_11395, A0A255XPE3)
  (6R)-5,10-methylene-5,6,7,8-tetrahydrofolate + glycine + H2O = (6S)-5,6,7,8-tetrahydrofolate + L-serine [RHEA:15481]
